Pyridoxal 5'-phosphate salvage in Amycolatopsis acidicola

Class: Cofactor metabolism. Proteins placed by automatic annotation (unreviewed entries).

Sub-pathway: pyridoxal 5'-phosphate from pyridoxine 5'-phosphate
Step 1 of 1: pyridoxal 5'-phosphate synthase (EC 1.4.3.5). Genes: pdxH (FPZ12_040800, A0A5N0UPW2)
  pyridoxine 5'-phosphate + O2 = pyridoxal 5'-phosphate + H2O2 [RHEA:15149]
  pyridoxamine 5'-phosphate + O2 + H2O = pyridoxal 5'-phosphate + H2O2 + NH4(+) [RHEA:15817]
